Trueperella pyogenes 12KM0374
=============================

Carbohydrate-active enzymes of this genome, by CAZy family (locus or protein name [GenBank protein]).
Taxonomy ID: 1661
Lineage: cellular organisms; Bacteria; Bacillati; Actinomycetota; Actinomycetes; Actinomycetales; Actinomycetaceae; Trueperella
Glycoside Hydrolases (GH) in 39 proteins; GlycosylTransferases (GT) in 28 proteins; Carbohydrate Esterases (CE) in 2 proteins; Carbohydrate-Binding Modules (CBM) in 11 proteins

GH2
  QEU99_03790 [WZJ27231.1]
  QEU99_03740 [WZJ27221.1]
  QEU99_00255 (UidA) [WZJ26575.1]
  QEU99_03700 [WZJ27213.1]
  QEU99_03330 [WZJ27143.1]
GH3
  QEU99_00265 [WZJ26577.1]
GH4
  QEU99_04880 [WZJ27435.1]
GH13
  QEU99_07575 [WZJ26058.1]
  QEU99_07400 [WZJ26024.1]
  QEU99_07380 [WZJ26020.1]
  QEU99_04705 [WZJ27404.1]
  QEU99_02665 [WZJ27017.1]
  QEU99_03465 [WZJ27168.1]
  QEU99_02620 [WZJ27009.1]
  QEU99_02625 (TreS) [WZJ27010.1]
  QEU99_01415 (TreY) [WZJ26796.1]
GH16
  QEU99_06305 [WZJ25818.1]
GH20+CBM32
  QEU99_03705 [WZJ27214.1]
GH29
  QEU99_05920 [WZJ25743.1]
GH31
  QEU99_03880 (YicI) [WZJ27248.1]
  QEU99_07570 [WZJ26057.1]
GH33
  QEU99_08770 [WZJ26288.1]
GH33+GH123+CBM32
  QEU99_06155 [WZJ25788.1]
GH36
  QEU99_06300 [WZJ25817.1]
  QEU99_04980 [WZJ27453.1]
GH63
  QEU99_03765 [WZJ27226.1]
GH77
  QEU99_00150 (MalQ) [WZJ26557.1]
GH112
  QEU99_05860 (GnpA) [WZJ25731.1]
GH123
  QEU99_06495 [WZJ25854.1]
GH136
  QEU99_07690 [WZJ26081.1]
GT2
  QEU99_00055 [WZJ26542.1]
  QEU99_07740 [WZJ26090.1]
  QEU99_00085 [WZJ26548.1]
  QEU99_07735 [WZJ26089.1]
  QEU99_00095 (fragment) [WZJ26550.1]
  QEU99_07840 [WZJ26109.1]
  QEU99_01790 [WZJ26863.1]
  QEU99_04825 [WZJ27426.1]
  QEU99_00070 [WZJ26545.1]
  QEU99_07755 [WZJ26093.1]
  QEU99_07890 [WZJ26118.1]
GT4
  QEU99_07795 [WZJ26100.1]
  QEU99_02185 (GlgA) [WZJ26930.1]
  QEU99_00040 [WZJ26539.1]
  QEU99_07810 [WZJ26103.1]
  QEU99_01485 [WZJ26804.1]
  QEU99_09285 [WZJ26380.1]
  QEU99_07785 [WZJ26098.1]
  QEU99_07850 [WZJ26111.1]
GT28
  QEU99_00845 (MurG) [WZJ26687.1]
GT35
  QEU99_02590 [WZJ27003.1]
GT39
  QEU99_07020 [WZJ25954.1]
GT51
  QEU99_04690 [WZJ27402.1]
  QEU99_05460 [WZJ25652.1]
GT119
  QEU99_05270 [WZJ25619.1]
  QEU99_00840 [WZJ26686.1]
GTnc
  QEU99_07835 [WZJ26108.1]
  QEU99_07780 [WZJ26097.1]
CE9
  QEU99_02900 [WZJ27061.1]
CE14
  QEU99_07230 (McA) [WZJ25994.1]
CBM32+GH101+CBM32
  QEU99_02540 [WZJ26993.1]
CBM32+GH20+CBM32
  QEU99_02535 [WZJ26992.1]
CBM48+GH13
  QEU99_01410 (TreZ) [WZJ26795.1]
  QEU99_01420 (GlgX) [WZJ26797.1]
  QEU99_02635 (GlgB) [WZJ27012.1]
  QEU99_02580 (GlgX) [WZJ27001.1]
CBM50
  QEU99_03025 [WZJ27086.1]
CBM50+CBM50+CBM50+GH23
  QEU99_01280 [WZJ26769.1]
CBMnc+CBMnc+GH16
  QEU99_04960 [WZJ27449.1]